LPS core biosynthesis in Arthrobacter bussei

Class: Bacterial outer membrane biogenesis. Proteins placed by automatic annotation (unreviewed entries).

Member: D-glycero-beta-D-manno-heptose 1-phosphate adenylyltransferase (EC 2.7.7.70). Genes: rfaE2 (FNH21_01300, A0A7X1TM89)
  D-glycero-beta-D-manno-heptose 1-phosphate + ATP + H(+) = ADP-D-glycero-beta-D-manno-heptose + diphosphate [RHEA:27465]
Other members. Genes: FNH21_01320 (A0A7X1NM47)
